EMBL GEMs Streptomyces glauciniger CGMCC 4 1858: Amino Acid Metabolism
Organism: Streptomyces glauciniger CGMCC 4 1858
3 reactions and 5 genes.
The model file names no subsystems; reactions are grouped by the subsystem or pathway that their identifiers have in BiGG, VMH, KEGG or MetaCyc, so a group may be only a fragment of its pathway.

1. L-alanine dehydrogenase, EC 1.4.1.1
   L-Alanine + H2O + NAD+ -> H+ + NADH + Ammonium + Pyruvate  (cytosol)
   Genes: WP_089226300.1

2. Pyridoxal-5-phosphate synthase
   Glyceraldehyde 3-phosphate + L-Glutamine + Alpha-D-Ribose 5-phosphate -> L-Glutamate + H+ + 3 H2O + Phosphate + Pyridoxal 5'-phosphate  (cytosol)
   Genes: WP_089227750.1 and pdxT [WP_089227751_1]

3. Ornithine transacetylase, EC 2.3.1.35
   N2-Acetyl-L-ornithine + L-Glutamate <-> N-Acetyl-L-glutamate + Ornithine  (cytosol)
   Genes: WP_089224346.1 or WP_089228895.1

Genes: WP_089226300.1, WP_089224346.1, WP_089228895.1, WP_089227750.1, pdxT